MapMan bin: Cell wall organisation > pectin > modification and degradation > pectin lyase
Species: Cucumis sativus L.
Database: MapMan bin assignment (PLAZA 5.0)
Identifier: 21.3.5.3
Parent bin: Cell wall organisation > pectin > modification and degradation

Genes assigned to this bin (1):
- CsaV3_4G007850
